Organism: Ixodes ricinus. Proteins placed by automatic annotation (unreviewed entries).

Member: fructose-bisphosphatase (EC 3.1.3.11). Genes: A0A0K8R7T2, A0A131Y1T9
  beta-D-fructose 1,6-bisphosphate + H2O = beta-D-fructose 6-phosphate + phosphate [RHEA:11064]
Member: triose-phosphate isomerase (EC 5.3.1.1). Genes: V5GWG4, A0A0K8RFH3, A0A131Y250
  D-glyceraldehyde 3-phosphate = dihydroxyacetone phosphate [RHEA:18585]
Other members. Genes: V5IFJ5, V5IFQ2, A0A0K8RJQ4, A0A131XR10, A0A131YAJ8

Pathway: gluconeogenesis (carbohydrate biosynthesis) in Ixodes ricinus.
